Phospholipid biosynthesis in Chthonomonas calidirosea T49

Genome GCF_000427095.1 (Other_Bacteria); 2 of 8 orthologous groups present.

- PlsC, 1-acyl-sn-glycerol-3-phosphate acyltransferase (COG0204; EC 2.3.1.51): CCALI_RS03120 (WP_081648249.1, 283 aa), CCALI_RS08125 (WP_016483000.1, 235 aa), CCALI_RS12915 (WP_016483917.1, 238 aa)
- CdsA, CDP-diglyceride synthetase (COG0575; EC 2.7.7.41): CCALI_RS14930 (WP_016482460.1, 294 aa)
Not found in this genome: PlsB (COG2937), Cls (COG1502), Psd (COG0688), PgsA (COG0558), PgpA (COG1267), PgpB (COG0671)
